Organism: Providencia sneebia DSM 19967. Proteins placed by automatic annotation (unreviewed entries).

Sub-pathway: acetyl-CoA from acetate
Step 1 of 2: acetate kinase (EC 2.7.2.1). Genes: ackA (OO7_11614, K8WH77)
  acetate + ATP = acetyl phosphate + ADP [RHEA:11352]
Step 2 of 2: phosphate acetyltransferase (EC 2.3.1.8). Genes: OO7_11619 (K8W6X5)
  acetyl-CoA + phosphate = acetyl phosphate + CoA [RHEA:19521]

Pathway: acetyl-CoA biosynthesis (metabolic intermediate biosynthesis) in Providencia sneebia DSM 19967.
